One subsystem of EMBL GEMs Desulfovibrio alkalitolerans DSM 16529, a genome-scale metabolic model of Desulfovibrio alkalitolerans DSM 16529: 5 reactions.
The model file names no subsystems; reactions are grouped by the subsystem or pathway that their identifiers have in BiGG, VMH, KEGG or MetaCyc, so a group may be only a fragment of its pathway.

1. Palmitoyl CoA desaturase  n C160CoA   n C161CoA, EC 1.14.19.1
   H+ + NADPH + O2 + Palmitoyl-CoA (n-C16:0CoA) -> 2 H2O + Hexadecenoyl-CoA (n-C16:1CoA) + NADP+  (cytosol)

2. FAO10
   ATP + 9 CoA + 7 FAD + 8 H2O + 8 NAD+ + Octadecenoate (n-C18:1) -> 9 Acetyl-CoA + AMP + 7 FADH2 + 8 H+ + 8 NADH + Diphosphate  (cytosol)

3. Fatty acid oxidation (octadecanoate)
   ATP + 9 CoA + 8 FAD + 8 H2O + 8 NAD+ + Octadecanoate (n-C18:0) -> 9 Acetyl-CoA + AMP + 8 FADH2 + 8 H+ + 8 NADH + Diphosphate  (cytosol)

4. Fatty acid synthase  n C161
   4 H+ + Malonyl-CoA + 3 NADPH + O2 + Tetradecanoate (n-C14:0) -> CO2 + CoA + 3 H2O + Hexadecenoate (n-C16:1) + 3 NADP+  (cytosol)

5. FAO11
   ATP + 8 CoA + 6 FAD + 7 H2O + Hexadecenoate (n-C16:1) + 7 NAD+ -> 8 Acetyl-CoA + AMP + 6 FADH2 + 7 H+ + 7 NADH + Diphosphate  (cytosol)

Subsystem: Fatty Acid Metabolism